protein > synthesis > ribosomal protein > prokaryotic > chloroplast > 50S subunit > L19
Eucalyptus grandis, MapMan bin assignment (MapMan 3, Phytozome 201)

Identifier: 29.2.1.1.1.2.19
Parent bin: protein > synthesis > ribosomal protein > prokaryotic > chloroplast > 50S subunit

Genes assigned to this bin (2):
- LOC104417657 (50S ribosomal protein L19, chloroplastic)
- LOC104441959 (50S ribosomal protein L19, chloroplastic)
